Molybdopterin biosynthesis in Pseudomonas abyssi

Class: Cofactor biosynthesis. Proteins placed by automatic annotation (unreviewed entries).

Member: molybdopterin synthase (EC 2.8.1.12). Genes: CNQ84_04145 (A0A2A3MLM0), ASB58_03735 (A0A395R8P6)
  2 [molybdopterin-synthase sulfur-carrier protein]-C-terminal-Gly-aminoethanethioate + cyclic pyranopterin phosphate + H2O = molybdopterin + 2 [molybdopterin-synthase sulfur-carrier protein]-C-terminal Gly-Gly + 2 H(+) [RHEA:26333]
Member: molybdopterin molybdotransferase (EC 2.10.1.1). Genes: CNQ84_14470 (A0A2A3MG59), CNQ84_06770 (A0A2A3MK53), ASB58_09295 (A0A395R572)
  adenylyl-molybdopterin + molybdate = Mo-molybdopterin + AMP + H(+) [RHEA:35047]
Member: GTP 3',8-cyclase (EC 4.1.99.22). Genes: moaA (CNQ84_14400, A0A2A3MFX4), moaA (CNQ84_04150, A0A2A3MLV6), moaA (ASB58_03740, A0A395R9K4)
  GTP + AH2 + S-adenosyl-L-methionine = (8S)-3',8-cyclo-7,8-dihydroguanosine 5'-triphosphate + 5'-deoxyadenosine + L-methionine + A + H(+) [RHEA:49576]
Member: cyclic pyranopterin monophosphate synthase (EC 4.6.1.17). Genes: moaC (CNQ84_04135, A0A2A3MMB9), moaC (ASB58_03725, A0A395R9M4)
  (8S)-3',8-cyclo-7,8-dihydroguanosine 5'-triphosphate = cyclic pyranopterin phosphate + diphosphate [RHEA:49580]
Other members. Genes: moaB (CNQ84_14475, A0A2A3MF88), moaB (CNQ84_06775, A0A2A3MJ51), CNQ84_04140 (A0A2A3MLZ8), ASB58_09300 (A0A395R623), ASB58_03730 (A0ACD6B4I0)
